A KEGG organism pathway
Organism: Hordeum vulgare subsp. vulgare (domesticated barley) (Eukaryotes > Plants > Monocots > Grass family)
Projected from a reference pathway through KEGG orthologs, so not all of it need apply to this organism.

## Interactions and regulation (reference wiring, genes placed by orthology)
123427813 [FLS2] indirectly activates 123449095 [MEKK1].
The complex of 123449095 [MEKK1] + 123427813 [FLS2] indirectly activates 123449095 [MEKK1].
123401618 [MKK4_5]/123408990 [MKK4_5]/123411161 [MKK4_5] activates 123449095 [MEKK1] and 123448946 [MPK3]/123407173 [MPK6] by phosphorylation.
123448946 [MPK3]/123407173 [MPK6] activates 123395984 [VIP1]/123448006 [VIP1] and 123430627 [ACS1_2_6] by phosphorylation.
123448946 [MPK3]/123407173 [MPK6] indirectly activates 123409369 [WRKY22]/123420923 [WRKY22]/123443918 [WRKY22].
123395984 [VIP1]/123448006 [VIP1] induces expression of 123395647 [PR1] group (123395647 [PR1], 123395708 [PR1], 123397600 [PR1], 123397627 [PR1], 123397660 [PR1], 123398857 [PR1], 123398858 [PR1], 123398860 [PR1], 123398861 [PR1], 123398862 [PR1], 123407424 [PR1], 123409537 [PR1], 123410536 [PR1], 123411829 [PR1], 123412831 [PR1], 123412951 [PR1], 123441131 [PR1], 123441132 [PR1], 123441133 [PR1], 123441135 [PR1], 123441136 [PR1], 123441139 [PR1], 123441143 [PR1], 123441145 [PR1], 123441146 [PR1], 123441150 [PR1], 123441151 [PR1], 123441153 [PR1], 123441154 [PR1], 123441155 [PR1], 123441156 [PR1]).
123403958 [OXI1] indirectly activates 123400132 [ndk]/123439206 [ndk]/123447906 [ndk] and 123448946 [MPK3]/123407173 [MPK6].
123400132 [ndk]/123439206 [ndk]/123447906 [ndk] activates 123448946 [MPK3]/123407173 [MPK6] by phosphorylation.
123395243 [MKK3] activates 123407173 [MPK6] by phosphorylation.
123407173 [MPK6] inhibits 123436178 [MYC2] by phosphorylation.
123452664 [XRN4] indirectly inhibits 123401026 [EBF1_2]/123407021 [EBF1_2].
123401026 [EBF1_2]/123407021 [EBF1_2] inhibits 123399396 [EIN3] group (123399396 [EIN3], 123408276 [EIN3], 123424679 [EIN3], 123430366 [EIN3], 123440602 [EIN3], 123448754 [EIN3]) by ubiquitination.
123399396 [EIN3] group induces expression of 123396756 [ERF1] group (123396756 [ERF1], 123405645 [ERF1], 123416694 [ERF1], 123424934 [ERF1], 123426001 [ERF1], 123428754 [ERF1], 123429160 [ERF1], 123430612 [ERF1], 123450661 [ERF1], 123450957 [ERF1]).
123448946 [MPK3]/123407173 [MPK6] activates 123399396 [EIN3] group by phosphorylation.
123409860 [PYL] group (123409860 [PYL], 123411152 [PYL], 123414182 [PYL], 123424614 [PYL], 123427887 [PYL], 123435949 [PYL], 123439680 [PYL], 123440581 [PYL], 123443208 [PYL], 123446581 [PYL]) inhibits 123395405 [PP2C] group (123395405 [PP2C], 123408016 [PP2C], 123412373 [PP2C], 123412405 [PP2C], 123413179 [PP2C], 123420258 [PP2C], 123431442 [PP2C], 123439644 [PP2C], 123441553 [PP2C], 123443761 [PP2C], 123444003 [PP2C], 123444260 [PP2C], 123444909 [PP2C], 123448346 [PP2C], 123449042 [PP2C], 123452695 [PP2C]).
123395405 [PP2C] group inhibits 123396786 [SNRK2] group (123396786 [SNRK2], 123397396 [SNRK2], 123409732 [SNRK2], 123409862 [SNRK2], 123425252 [SNRK2], 123426743 [SNRK2], 123428028 [SNRK2], 123428538 [SNRK2], 123439125 [SNRK2], 123444784 [SNRK2], 123446534 [SNRK2], 123447791 [SNRK2], 123452378 [SNRK2]) by dephosphorylation.
123401476 [YDA]/123427521 [YDA] activates 123401618 [MKK4_5]/123408990 [MKK4_5]/123411161 [MKK4_5] by phosphorylation.
123448946 [MPK3]/123407173 [MPK6] inhibits 123411053 [SPCH] by phosphorylation.

## Genes
123400132: nucleoside-diphosphate kinase [K00940; EC 2.7.4.6]
123439206: nucleoside-diphosphate kinase [K00940; EC 2.7.4.6]
123447906: nucleoside-diphosphate kinase [K00940; EC 2.7.4.6]
123396320: calmodulin [K02183]
123413634: calmodulin [K02183]
123443486: calmodulin [K02183]
123443542: calmodulin [K02183]
123444155: calmodulin [K02183]
123444658: calmodulin [K02183]
123448197: calmodulin [K02183]
123448781: calmodulin [K02183]
123452178: calmodulin [K02183]
123402406: catalase isozyme 2 isoform X1 [K03781; EC 1.11.1.6]
123401618: mitogen-activated protein kinase kinase 4/5 [K13413; EC 2.7.12.2]
123408990: mitogen-activated protein kinase kinase 4/5 [K13413; EC 2.7.12.2]
123411161: mitogen-activated protein kinase kinase 4/5 [K13413; EC 2.7.12.2]
123449095: mitogen-activated protein kinase kinase kinase 1 [K13414; EC 2.7.11.25]
123427813: LRR receptor-like serine/threonine-protein kinase FLS2 [K13420; EC 2.7.11.1]
123436178: transcription factor MYC2 [K13422]
123444817: WRKY transcription factor WRKY24-like [K13424]
123444999: WRKY transcription factor WRKY24-like [K13424]
123409369: WRKY transcription factor 22-like [K13425]
123420923: WRKY transcription factor 22-like [K13425]
123443918: WRKY transcription factor 22-like [K13425]
123395647: pathogenesis-related protein 1 [K13449]
123395708: pathogenesis-related protein 1 [K13449]
123397600: pathogenesis-related protein 1 [K13449]
123397627: pathogenesis-related protein 1 [K13449]
123397660: pathogenesis-related protein 1 [K13449]
123398857: pathogenesis-related protein 1 [K13449]
123398858: pathogenesis-related protein 1 [K13449]
123398860: pathogenesis-related protein 1 [K13449]
123398861: pathogenesis-related protein 1 [K13449]
123398862: pathogenesis-related protein 1 [K13449]
123407424: pathogenesis-related protein 1 [K13449]
123409537: pathogenesis-related protein 1 [K13449]
123410536: pathogenesis-related protein 1 [K13449]
123411829: pathogenesis-related protein 1 [K13449]
123412831: pathogenesis-related protein 1 [K13449]
123412951: pathogenesis-related protein 1 [K13449]
123441131: pathogenesis-related protein 1 [K13449]
123441132: pathogenesis-related protein 1 [K13449]
123441133: pathogenesis-related protein 1 [K13449]
123441135: pathogenesis-related protein 1 [K13449]
123441136: pathogenesis-related protein 1 [K13449]
123441139: pathogenesis-related protein 1 [K13449]
123441143: pathogenesis-related protein 1 [K13449]
123441145: pathogenesis-related protein 1 [K13449]
123441146: pathogenesis-related protein 1 [K13449]
123441150: pathogenesis-related protein 1 [K13449]
123441151: pathogenesis-related protein 1 [K13449]
123441153: pathogenesis-related protein 1 [K13449]
123441154: pathogenesis-related protein 1 [K13449]
123441155: pathogenesis-related protein 1 [K13449]
123441156: pathogenesis-related protein 1 [K13449]
123409860: abscisic acid receptor PYR/PYL family [K14496]
123411152: abscisic acid receptor PYR/PYL family [K14496]
123414182: abscisic acid receptor PYR/PYL family [K14496]
123424614: abscisic acid receptor PYR/PYL family [K14496]
123427887: abscisic acid receptor PYR/PYL family [K14496]
123435949: abscisic acid receptor PYR/PYL family [K14496]
123439680: abscisic acid receptor PYR/PYL family [K14496]
123440581: abscisic acid receptor PYR/PYL family [K14496]
123443208: abscisic acid receptor PYR/PYL family [K14496]
123446581: abscisic acid receptor PYR/PYL family [K14496]
123395405: protein phosphatase 2C [K14497; EC 3.1.3.16]
123408016: protein phosphatase 2C [K14497; EC 3.1.3.16]
123412373: protein phosphatase 2C [K14497; EC 3.1.3.16]
123412405: protein phosphatase 2C [K14497; EC 3.1.3.16]
123413179: protein phosphatase 2C [K14497; EC 3.1.3.16]
123420258: protein phosphatase 2C [K14497; EC 3.1.3.16]
123431442: protein phosphatase 2C [K14497; EC 3.1.3.16]
123439644: protein phosphatase 2C [K14497; EC 3.1.3.16]
123441553: protein phosphatase 2C [K14497; EC 3.1.3.16]
123443761: protein phosphatase 2C [K14497; EC 3.1.3.16]
123444003: protein phosphatase 2C [K14497; EC 3.1.3.16]
123444260: protein phosphatase 2C [K14497; EC 3.1.3.16]
123444909: protein phosphatase 2C [K14497; EC 3.1.3.16]
123448346: protein phosphatase 2C [K14497; EC 3.1.3.16]
123449042: protein phosphatase 2C [K14497; EC 3.1.3.16]
123452695: protein phosphatase 2C [K14497; EC 3.1.3.16]
123396786: serine/threonine-protein kinase SRK2 [K14498; EC 2.7.11.1]
123397396: serine/threonine-protein kinase SRK2 [K14498; EC 2.7.11.1]
123409732: serine/threonine-protein kinase SRK2 [K14498; EC 2.7.11.1]
123409862: serine/threonine-protein kinase SRK2 [K14498; EC 2.7.11.1]
123425252: serine/threonine-protein kinase SRK2 [K14498; EC 2.7.11.1]
123426743: serine/threonine-protein kinase SRK2 [K14498; EC 2.7.11.1]
123428028: serine/threonine-protein kinase SRK2 [K14498; EC 2.7.11.1]
123428538: serine/threonine-protein kinase SRK2 [K14498; EC 2.7.11.1]
123439125: serine/threonine-protein kinase SRK2 [K14498; EC 2.7.11.1]
123444784: serine/threonine-protein kinase SRK2 [K14498; EC 2.7.11.1]
123446534: serine/threonine-protein kinase SRK2 [K14498; EC 2.7.11.1]
123447791: serine/threonine-protein kinase SRK2 [K14498; EC 2.7.11.1]
123452378: serine/threonine-protein kinase SRK2 [K14498; EC 2.7.11.1]
123395010: ethylene receptor [K14509; EC 2.7.13.-]
123395801: ethylene receptor [K14509; EC 2.7.13.-]
123401389: ethylene receptor [K14509; EC 2.7.13.-]
123402066: ethylene receptor [K14509; EC 2.7.13.-]
123402798: ethylene receptor [K14509; EC 2.7.13.-]
123425946: ethylene receptor [K14509; EC 2.7.13.-]
123431441: ethylene receptor [K14509; EC 2.7.13.-]
123447329: ethylene receptor [K14509; EC 2.7.13.-]
123407173: mitogen-activated protein kinase 6 [K14512; EC 2.7.11.24]
123396066: ethylene-insensitive protein 2 [K14513]
123399396: ETHYLENE INSENSITIVE 3-like 3 protein [K14514]
123408276: ETHYLENE INSENSITIVE 3-like 3 protein [K14514]
123424679: protein ETHYLENE-INSENSITIVE 3-like 2 [K14514]
123430366: ETHYLENE INSENSITIVE 3-like 5 protein [K14514]
123440602: ETHYLENE INSENSITIVE 3-like 5 protein [K14514]
123448754: protein ETHYLENE-INSENSITIVE 3-like 1a [K14514]
123401026: EIN3-binding F-box protein [K14515]
123407021: EIN3-binding F-box protein [K14515]
123396756: ethylene-responsive transcription factor ERF094-like [K14516]
123405645: ethylene-responsive transcription factor 1-like [K14516]
123416694: ethylene-response factor C3-like [K14516]
123424934: ethylene-responsive transcription factor 15-like [K14516]
123426001: ethylene-response factor C3-like [K14516]
123428754: ethylene-responsive transcription factor 1B-like [K14516]
123429160: ethylene-response factor C3-like [K14516]
123430612: ethylene-response factor C3-like [K14516]
123450661: ethylene-response factor C3-like [K14516]
123450957: ethylene-responsive transcription factor 2-like [K14516]
123448946: mitogen-activated protein kinase 3 [K20536; EC 2.7.11.24]
123452664: 5'-3' exoribonuclease 4 [K20553; EC 3.1.13.-]
123395984: transcription factor VIP1-like [K20557]
123448006: transcription factor VIP1-like [K20557]
123411053: transcription factor SPEECHLESS-like [K20558]
123410933: mitogen-activated protein kinase 4 [K20600; EC 2.7.11.24]
123395243: mitogen-activated protein kinase kinase 3-like [K20607; EC 2.7.12.2]
123403958: serine/threonine-protein kinase OXI1 [K20714; EC 2.7.11.1]
123401476: mitogen-activated protein kinase kinase kinase YODA-like [K20717; EC 2.7.11.25]
123427521: mitogen-activated protein kinase kinase kinase YODA-like [K20717; EC 2.7.11.25]
123426895: protein EPIDERMAL PATTERNING FACTOR 1/2 [K20729]
123431114: protein EPIDERMAL PATTERNING FACTOR 1/2 [K20729]
123430627: 1-aminocyclopropane-1-carboxylate synthase 1/2/6 [K20772; EC 4.4.1.14]

This pathway is MAPK signaling pathway - plant - Hordeum vulgare subsp. vulgare (domesticated barley).
KEGG pathway hvg04016
Class: Environmental Information Processing > Signal transduction

Mitogen-activated protein kinase (MAPK) cascades, the evolutionarily conserved signaling modules in all eukaryotes, serve in transducing extracellular signals to the nucleus or cytoplasm for appropriate cellular responses, including cell division, differentiation, programmed cell death, and adaption to various stresses. In plant, several cascades are triggered by different biotic and abiotic stress stimuli such as pathogen infection, wounding, low temperature, drought, osmotic shock, high salinity, and reactive oxygen species. MAPK pathways also play pivotal roles in processes such as hormonal and developmental signaling. Multiple functional pathways initiated from distinct receptors often share the same kinase components while maintaining their signaling specificity. In contrast to those of animals and fungi, all the plant MAPK genes that have been reported belong to extracellular signal-regulated kinase (ERK) subfamily.
